# Coenzyme metabolism > pyridoxalphosphate biosynthesis > salvage biosynthetic pathway > pyridoxal kinase (SNO1/SOS4)

Organism: Oropetium thomaeum
Source: MapMan bin assignment (PLAZA 5.0)

Genes assigned to this bin (1):
- Ot_Chr10_g18178

Identifier: 7.7.2.1
Parent bin: Coenzyme metabolism > pyridoxalphosphate biosynthesis > salvage biosynthetic pathway
